# RNA biosynthesis > organelle machinery > RNA polymerase activities > plastid-encoded RNA polymerase (PEP) complex > regulatory co-factor components > component TAC9

Organism: Arabidopsis thaliana
Source: MapMan bin assignment (PLAZA 5.0)

Genes assigned to this bin (3):
- OSB3 (organellar single-stranded DNA binding protein 3)
- OSB4 (organellar single-stranded DNA binding protein 4)
- PTAC9 (plastid transcriptionally active 9)

Identifier: 15.6.1.2.3.3
Parent bin: RNA biosynthesis > organelle machinery > RNA polymerase activities > plastid-encoded RNA polymerase (PEP) complex > regulatory co-factor components
